Organism: Homo sapiens

Components:
GLRB (Glycine receptor subunit beta, UniProt P48167)
DNAJA4 (DnaJ homolog subfamily A member 4, UniProt Q8WW22)
TCTN2 (Tectonic-2, UniProt Q96GX1)
PGAP6 (Post-GPI attachment to proteins factor 6, UniProt Q9HCN3)

hu.MAP: huMAP3_02712.1
Evidence: machine learning method evidence used in automatic assertion (ECO:0008004)

Complex: Predicted complex DNAJA4-GLRB-PGAP6-TCTN2
Complex Portal accession: CPX-25326